L-cysteine biosynthesis in Notoacmeibacter ruber

Class: Amino-acid biosynthesis. Proteins placed by automatic annotation (unreviewed entries).

Sub-pathway: L-cysteine from L-serine
Step 1 of 2: serine O-acetyltransferase (EC 2.3.1.30). Genes: cysE (D8780_05465, A0A3L7JAG6)
  L-serine + acetyl-CoA = O-acetyl-L-serine + CoA [RHEA:24560]
